glucose and glucose-1-phosphate degradation

Organism: Oryza rufipogon
Source: OrufipogonCyc enzyme list, placed on PMN pathways by enzyme name (computationally predicted pathway/genome database)

Identifier: GLUCOSE1PMETAB-PWY
Pathway class: Sugar Degradation
Linked pathways: α-D-glucopyranose 1-phosphate -> glycogen degradation I -> D-galactose degradation I (Leloir pathway)
Evidence in the reference record: experimental

Summary (from the reference record of this pathway):
General Background

It is well known that Escherichia coli can use glucose as a sole source of carbon and energy. The D isomer of glucose is widely found in nature and the β-D-glucopyranose anomer is predominant in aqueous solution [Franks87]. Exogenous β-D-glucopyranose enters the cell through outer membrane porins and is then actively transported into the cell via the inner membrane phosphotransferase system (PTS) which transforms it into β-D-glucose 6-phosphate as it crosses the cell membrane. β-D-glucose 6-phosphate is also produced biosynthetically during gluconeogenesis. β-D-glucose 6-phosphate is one of the basic precursor metabolites for biosynthetic pathways. It is also a substrate for the central degradative pathways glycolysis and the pentose phosphate cycle.

Escherichia coli can also grow on exogenously supplied glucose-1-phosphate (minimal medium containing glucose 1-phosphate) as sole carbon source [PMID 1648777]. Endogenous α-D-glucopyranose 1-phosphate is an intermediate in the metabolism of glycogen and D-galactose. It is a building block for the sugar nucleotide UDP-α-D-glucose, which is used in some biosynthetic pathways. Reviewed by Mayer, C. and W. Boos in [ECOSAL] (see below).

About This Pathway

The dashed line connecting D-glucose with β-D-glucopyranose is meant to show that the pathway is possible, but incompletely defined. The anomeric form (α or β) of the D-glucose product of EC 3.1.3.10 is not specified by the EC and it was not found in the literature for the indicated phosphatases. However, if α-D-glucopyranose is produced, it may either spontaneously convert to β-D-glucopyranose, or Escherichia coli aldose-1-epimerase (mutarotase, EC 5.1.3.3) could convert it to β-D-glucopyranose [PMID 7966338] and in [PMID 4711601].

Substrates β-D-glucopyranose and α-D-glucopyranose 1-phosphate may be derived from exogenous sources, or endogenously produced, as indicated by the input pathway links. In general, the ability to utilize sugars and their modes of utilization are strain-dependent in Escherichia coli.

Exogenous β-D-glucopyranose uptake via the PTS curbs the utilization of other exogenous sugars, which is known as the glucose effect. This effect is lost if β-D-glucopyranose becomes limiting. Under these conditions β-D-glucopyranose can also enter the cell without phosphorylation, via outer membrane porins and the Mgl ABC transporter (not shown).

Endogenous β-D-glucopyranose can be produced by pathways for the degradation of glucose-containing disaccharides such as maltose (see pathway glycogen degradation I) α,α-trehalose, α-lactose and melibiose, as shown in the pathway links. In contrast to exogenous β-D-glucopyranose which is phosphorylated by the PTS, endogenous β-D-glucopyranose is phosphorylated by glucokinase before entering central metabolism, as shown in the pathway links (in [PMID 9023215]). More recently, a role for glucokinase and glucose in a complex regulatory mechanism for maltose utilization involving Glk, MalT, Mlc and PtsG has been proposed [PMID 19028900].

It is possible that high levels of β-D-glucopyranose could accumulate inside the cell under certain conditions. It has been shown that the maltose acetyltransferase product of gene maa efficiently acetylates both maltose and β-D-glucopyranose (not shown). Evidence suggests that acetylation could be a detoxification mechanism in which acetylated β-D-glucopyranose diffuses from the cell [PMID 7012137, 1856235].

There is evidence that β-D-glucopyranose can be oxidized to D-glucono-1,5-lactone (glucono-δ-lactone) by inner membrane glucose dehydrogenase. However, the fate of the D-glucono-1,5-lactone remains unclear. It has been reported that membrane vesicles from glucose-grown Escherichia coli oxidized glucose to gluconate in the presence of pyrroloquinoline quinone, a cofactor for glucose dehydrogenase [PMID 3926746]. A gluconolactonase (EC 3.1.1.17) has been partially characterized in Escherichia coli, but its D-gluconate product was not specifically identified [PMID 4625870] and no gene encoding this enzyme has been identified. D-gluconate can be degraded by a glucose utilization pathway that was described early [PMID 14882337], as shown in the pathway link. In addition, more recent work suggested possible excretion of D-gluconate although this compound was not specifically identified [PMID 20215780].

α-D-glucopyranose 1-phosphate is reversibly converted by phosphoglucomutase to α-D-glucose 6-phosphate. α-D-glucopyranose 1-phosphate is used in glycogen biosynthesis (see glycogen biosynthesis I (from ADP-D-Glucose)) and is produced during glycogen degradation (see glycogen degradation I). α-D-glucose 6-phosphate may spontaneously convert to β-D-glucose 6-phosphate in the physiological pH range [PMID 14275652]. In addition, a glucose-6-phosphate 1-epimerase had been identified in Escherichia coli ATCC 9637 that could catalyze this production of β-D-glucose 6-phosphate.

Several phosphatases may catalyze the production of D-glucose (anomeric form unspecified) from α-D-glucopyranose 1-phosphate. The product of gene agp is a periplasmic enzyme that scavenges glucose and allows Escherichia coli to grow with glucose-1-phosphate as sole carbon source [PMID 1648777] and in [PMID 12782623].

Reviewed in Mayer, C. and W. Boos (2005) "Hexose/Pentose and Hexitol/Pentitol Metabolism." EcoSal module 3.4.1 [ECOSAL].

Reactions in order:
1. H2O + α-D-glucopyranose 1-phosphate => phosphate + D-glucopyranose (EC 3.1.3.10; GLUCOSE-1-PHOSPHAT-RXN; location: periplasm (sensu Gram-negative Bacteria), cytosol)
   no enzyme is linked to this step in the database
2. a ubiquinone [inner membrane (sensu Gram-negative Bacteria)] + D-glucopyranose [out] => a ubiquinol [inner membrane (sensu Gram-negative Bacteria)] + D-glucono-1,5-lactone [out] (EC 1.1.5.2; RXN0-6373; location: inner membrane (sensu Gram-negative Bacteria))
   enzyme: glucose dehydrogenase, encoded by ORUFI12G22490, ORUFI03G31540
3. D-glucono-1,5-lactone + H2O => H+ + D-gluconate (EC 3.1.1.17; GLUCONOLACT-RXN; spontaneous)
4. D-glucopyranose + ATP => D-glucopyranose 6-phosphate + ADP + H+ (EC 2.7.1.1, 2.7.1.2; GLUCOKIN-RXN)
   enzyme: hexokinase, encoded by ORUFI01G06320, ORUFI07G06340, ORUFI07G12910, ORUFI01G32390, ORUFI01G33540, ORUFI05G06160, ORUFI05G15420, ORUFI05G24650, ORUFI01G46960, ORUFI05G25500, ORUFI08G09500
   follows step 1
5. α-D-glucopyranose 1-phosphate <=> D-glucopyranose 6-phosphate (EC 5.4.2.2; PHOSPHOGLUCMUT-RXN)
   enzyme: phosphoglucomutase, encoded by ORUFI10G04850, ORUFI06G15940, ORUFI07G12950, ORUFI03G33060

Genes (17): ORUFI12G22490, ORUFI03G31540, ORUFI01G06320, ORUFI07G06340, ORUFI07G12910, ORUFI01G32390, ORUFI01G33540, ORUFI05G06160, ORUFI05G15420, ORUFI05G24650, ORUFI01G46960, ORUFI05G25500, ORUFI08G09500, ORUFI10G04850, ORUFI06G15940, ORUFI07G12950, ORUFI03G33060
